GDP-L-fucose biosynthesis via de novo pathway in Canis lupus familiaris

Class: Nucleotide-sugar biosynthesis. Proteins placed by automatic annotation (unreviewed entries).

Sub-pathway: GDP-L-fucose from GDP-alpha-D-mannose
Step 1 of 2: GDP-mannose 4,6-dehydratase (EC 4.2.1.47). Genes: GMDS (A0A8I3NQ47)
  GDP-alpha-D-mannose = GDP-4-dehydro-alpha-D-rhamnose + H2O [RHEA:23820]
Step 2 of 2: GDP-L-fucose synthase (EC 1.1.1.271). Genes: GFUS (A0A8I3P1I1)
  GDP-beta-L-fucose + NADP(+) = GDP-4-dehydro-alpha-D-rhamnose + NADPH + H(+) [RHEA:18885]

Not placed at a step:
Other members. Genes: GFUS (A0A8I3NTS0)
